MapMan bin: RNA processing > organelle machinery > pre-mRNA splicing > mitochondrial RNA splicing > group-II intron splicing > type-II splicing factor (nMAT3/4)
Species: Erigeron canadensis
Database: MapMan bin assignment (PLAZA 5.0)
Identifier: 16.11.4.2.1.3
Parent bin: RNA processing > organelle machinery > pre-mRNA splicing > mitochondrial RNA splicing > group-II intron splicing

Genes assigned to this bin (3):
- ECA233G5653
- ECA248G3258
- ECA233G0405
